Phosphatidylethanolamine biosynthesis in Desulfonauticus submarinus

Class: Phospholipid metabolism. Proteins placed by automatic annotation (unreviewed entries).

Sub-pathway: phosphatidylethanolamine from CDP-diacylglycerol
Step 2 of 2: phosphatidylserine decarboxylase (EC 4.1.1.65). Genes: psd (SAMN04488516_10226, A0A1H0B3Y5)
  a 1,2-diacyl-sn-glycero-3-phospho-L-serine + H(+) = a 1,2-diacyl-sn-glycero-3-phosphoethanolamine + CO2 [RHEA:20828]
